Peptidoglycan biosynthesis in Geothermobacter ehrlichii

Class: Cell wall biogenesis. Proteins placed by automatic annotation (unreviewed entries).

Member: D-alanine--D-alanine ligase (EC 6.3.2.4). Genes: ddl (EDC39_11543, A0A5D3WGR6)
  2 D-alanine + ATP = D-alanyl-D-alanine + ADP + phosphate + H(+) [RHEA:11224]
Member: UDP-N-acetylmuramate dehydrogenase (EC 1.3.1.98). Genes: murB (EDC39_11542, A0A5D3WHR2)
  UDP-N-acetyl-alpha-D-muramate + NADP(+) = UDP-N-acetyl-3-O-(1-carboxyvinyl)-alpha-D-glucosamine + NADPH + H(+) [RHEA:12248]
Member: glutamate racemase (EC 5.1.1.3). Genes: murI (EDC39_11169, A0A5D3WIW6)
  L-glutamate = D-glutamate [RHEA:12813]
Member: UDP-N-acetylmuramoyl-L-alanine--D-glutamate ligase (EC 6.3.2.9). Genes: murD (EDC39_11538, A0A5D3WF41)
  UDP-N-acetyl-alpha-D-muramoyl-L-alanine + D-glutamate + ATP = UDP-N-acetyl-alpha-D-muramoyl-L-alanyl-D-glutamate + ADP + phosphate + H(+) [RHEA:16429]
Member: UDP-N-acetylglucosamine 1-carboxyvinyltransferase (EC 2.5.1.7). Genes: murA (EDC39_106121, A0A5D3WLU3)
  phosphoenolpyruvate + UDP-N-acetyl-alpha-D-glucosamine = UDP-N-acetyl-3-O-(1-carboxyvinyl)-alpha-D-glucosamine + phosphate [RHEA:18681]
Member: UDP-N-acetylmuramate--L-alanine ligase (EC 6.3.2.8). Genes: murC (EDC39_11541, A0A5D3WF51)
  UDP-N-acetyl-alpha-D-muramate + L-alanine + ATP = UDP-N-acetyl-alpha-D-muramoyl-L-alanine + ADP + phosphate + H(+) [RHEA:23372]
Member: UDP-N-acetylmuramoyl-L-alanyl-D-glutamate--2,6-diaminopimelate ligase (EC 6.3.2.13). Genes: murE (EDC39_11535, A0A5D3WIL5)
  UDP-N-acetyl-alpha-D-muramoyl-L-alanyl-D-glutamate + meso-2,6-diaminopimelate + ATP = UDP-N-acetyl-alpha-D-muramoyl-L-alanyl-gamma-D-glutamyl-meso-2,6-diaminopimelate + ADP + phosphate + H(+) [RHEA:23676]
Member: peptidoglycan glycosyltransferase (EC 2.4.99.28). Genes: EDC39_10982 (A0A5D3WJ48), rodA (EDC39_10542, A0A5D3WKP0)
  [GlcNAc-(1->4)-Mur2Ac(oyl-L-Ala-gamma-D-Glu-L-Lys-D-Ala-D-Ala)](n)-di-trans,octa-cis-undecaprenyl diphosphate + beta-D-GlcNAc-(1->4)-Mur2Ac(oyl-L-Ala-gamma-D-Glu-L-Lys-D-Ala-D-Ala)-di-trans,octa-cis-undecaprenyl diphosphate = [GlcNAc-(1->4)-Mur2Ac(oyl-L-Ala-gamma-D-Glu-L-Lys-D-Ala-D-Ala)](n+1)-di-trans,octa-cis-undecaprenyl diphosphate + di-trans,octa-cis-undecaprenyl diphosphate + H(+) [RHEA:23708]
Member: UDP-N-acetylmuramoyl-tripeptide--D-alanyl-D-alanine ligase (EC 6.3.2.10). Genes: murF (EDC39_11536, A0A5D3WG69)
  D-alanyl-D-alanine + UDP-N-acetyl-alpha-D-muramoyl-L-alanyl-gamma-D-glutamyl-meso-2,6-diaminopimelate + ATP = UDP-N-acetyl-alpha-D-muramoyl-L-alanyl-gamma-D-glutamyl-meso-2,6-diaminopimeloyl-D-alanyl-D-alanine + ADP + phosphate + H(+) [RHEA:28374]
Member: phospho-N-acetylmuramoyl-pentapeptide-transferase (EC 2.7.8.13). Genes: mraY (EDC39_11537, A0A5D3WGP1)
  UDP-N-acetyl-alpha-D-muramoyl-L-alanyl-gamma-D-glutamyl-meso-2,6-diaminopimeloyl-D-alanyl-D-alanine + di-trans,octa-cis-undecaprenyl phosphate = di-trans,octa-cis-undecaprenyl diphospho-N-acetyl-alpha-D-muramoyl-L-alanyl-D-glutamyl-meso-2,6-diaminopimeloyl-D-alanyl-D-alanine + UMP [RHEA:28386]
Member: undecaprenyldiphospho-muramoylpentapeptide beta-N-acetylglucosaminyltransferase (EC 2.4.1.227). Genes: murG (EDC39_11540, A0A5D3WH24)
  di-trans,octa-cis-undecaprenyl diphospho-N-acetyl-alpha-D-muramoyl-L-alanyl-D-glutamyl-meso-2,6-diaminopimeloyl-D-alanyl-D-alanine + UDP-N-acetyl-alpha-D-glucosamine = di-trans,octa-cis-undecaprenyl diphospho-[N-acetyl-alpha-D-glucosaminyl-(1->4)]-N-acetyl-alpha-D-muramoyl-L-alanyl-D-glutamyl-meso-2,6-diaminopimeloyl-D-alanyl-D-alanine + UDP + H(+) [RHEA:31227]
Other members. Genes: EDC39_105180 (A0A5D3WKS9), EDC39_10140 (A0A5D3WM11), murJ (EDC39_101305, A0A5D3WNN8)
